MapMan bin: Cell division > meiotic recombination > meiotic double strand break initiation > accessory protein (PRD3/PAIR1)
Species: Spirodela polyrhiza
Database: MapMan bin assignment (MapMan store resource 545)
Identifier: 13.3.2.4
Parent bin: Cell division > meiotic recombination > meiotic double strand break initiation

Genes assigned to this bin (1):
- spipo17g0042000
